CDP-diacylglycerol biosynthesis I in Fucus serratus
Subsystem of 16bestgem Fucus serratus MALE, a genome-scale metabolic model of Fucus serratus. It holds 3 reactions and 52 genes.

reaction | equation | compartment | EC | gene rule | PMID
stearoyl-glycerol-3-phosphate O-acyltransferase | an acyl-CoA + sn-glycerol 3-phosphate → a 2-lysophosphatidate + CoA | cytosol | - | (F_serratus_M_contig499_14729_1) or (F_serratus_M_contig1238_1797_1 and F_serratus_M_contig4949_14651_1 and F_serratus_M_contig1408_2946_1 and F_serratus_M_contig4949_14650_1 and F_serratus_M_contig3670_11679_1) or (F_serratus_M_contig1122_1123_1) or (F_serratus_M_contig1238_1797_1) or (F_serratus_M_contig5716_16112_1) or (F_serratus_M_contig4949_14650_1 and F_serratus_M_contig4949_14651_1 and F_serratus_M_contig3670_11679_1) or (F_serratus_M_contig1173_1419_1) or (F_serratus_M_contig1478_3302_1) or (F_serratus_M_contig236_7474_1) or (F_serratus_M_contig8252_19655_1 and F_serratus_M_contig2190_6814_1 and F_serratus_M_contig2674_8576_1) or (F_serratus_M_contig2674_8575_1 and F_serratus_M_contig1587_3910_1) or (F_serratus_M_contig1587_3909_1) or (F_serratus_M_contig1587_3909_1 and F_serratus_M_contig1122_1123_1) | -
1-acylglycerol-3-phosphate O-acyltransferase | an acyl-CoA + a 2-lysophosphatidate → a phosphatidate + CoA | cytosol | - | (F_serratus_M_contig6640_17652_1) or (F_serratus_M_contig2135_6630_1 and F_serratus_M_contig2135_6629_1 and F_serratus_M_contig2156_6691_1 and F_serratus_M_contig266_8494_1 and F_serratus_M_contig2135_6631_1) or (F_serratus_M_contig1625_4131_1) or (F_serratus_M_contig185_5241_1) or (F_serratus_M_contig400_12468_1) or (F_serratus_M_contig296_9571_1) or (F_serratus_M_contig317_10230_1) or (F_serratus_M_contig8_19345_1) or (F_serratus_M_contig317_10231_1) or (F_serratus_M_contig457_13835_1) or (F_serratus_M_contig195_5666_1) or (F_serratus_M_contig1098_901_1) or (F_serratus_M_contig2135_6631_1) or (F_serratus_M_contig134_2543_1 and F_serratus_M_contig1030_357_1 and F_serratus_M_contig134_2541_1) or (F_serratus_M_contig2135_6629_1 and F_serratus_M_contig266_8494_1 and F_serratus_M_contig2135_6630_1 and F_serratus_M_contig2156_6691_1) or (F_serratus_M_contig2_5940_1) or (F_serratus_M_contig387_12131_1 and F_serratus_M_contig2987_9645_1 and F_serratus_M_contig161_4031_1) or (F_serratus_M_contig134_2543_1 and F_serratus_M_contig1030_357_1 and F_serratus_M_contig317_10230_1 and F_serratus_M_contig317_10231_1 and F_serratus_M_contig134_2541_1) or (F_serratus_M_contig813_19547_1) or (F_serratus_M_contig749_18728_1) or (F_serratus_M_contig134_2541_1) or (F_serratus_M_contig1030_357_1) or (F_serratus_M_contig134_2543_1 and F_serratus_M_contig134_2541_1) | -
CDP diglyceride pyrophosphorylase | CTP + a phosphatidate + H+ → a CDP-diacylglycerol + diphosphate | cytosol | - | (F_serratus_M_contig3361_10768_1) or (F_serratus_M_contig1014_235_1) or (F_serratus_M_contig924_20640_1) or (F_serratus_M_contig1430_3093_1) or (F_serratus_M_contig1490_3376_1) or (F_serratus_M_contig1450_3207_1) or (F_serratus_M_contig3_9730_1) or (F_serratus_M_contig692_18025_1 and F_serratus_M_contig224_6987_1) or (F_serratus_M_contig3553_11390_1) | -

Genes: F_serratus_M_contig3361_10768_1, F_serratus_M_contig1014_235_1, F_serratus_M_contig924_20640_1, F_serratus_M_contig1430_3093_1, F_serratus_M_contig1490_3376_1, F_serratus_M_contig1450_3207_1, F_serratus_M_contig3_9730_1, F_serratus_M_contig692_18025_1, F_serratus_M_contig224_6987_1, F_serratus_M_contig3553_11390_1, F_serratus_M_contig499_14729_1, F_serratus_M_contig1238_1797_1, F_serratus_M_contig4949_14651_1, F_serratus_M_contig1408_2946_1, F_serratus_M_contig4949_14650_1, F_serratus_M_contig3670_11679_1, F_serratus_M_contig1122_1123_1, F_serratus_M_contig5716_16112_1, F_serratus_M_contig1173_1419_1, F_serratus_M_contig1478_3302_1, F_serratus_M_contig236_7474_1, F_serratus_M_contig8252_19655_1, F_serratus_M_contig2190_6814_1, F_serratus_M_contig2674_8576_1, F_serratus_M_contig2674_8575_1, F_serratus_M_contig1587_3910_1, F_serratus_M_contig1587_3909_1, F_serratus_M_contig6640_17652_1, F_serratus_M_contig2135_6630_1, F_serratus_M_contig2135_6629_1, F_serratus_M_contig2156_6691_1, F_serratus_M_contig266_8494_1, F_serratus_M_contig2135_6631_1, F_serratus_M_contig1625_4131_1, F_serratus_M_contig185_5241_1, F_serratus_M_contig400_12468_1, F_serratus_M_contig296_9571_1, F_serratus_M_contig317_10230_1, F_serratus_M_contig8_19345_1, F_serratus_M_contig317_10231_1, F_serratus_M_contig457_13835_1, F_serratus_M_contig195_5666_1, F_serratus_M_contig1098_901_1, F_serratus_M_contig134_2543_1, F_serratus_M_contig1030_357_1, F_serratus_M_contig134_2541_1, F_serratus_M_contig2_5940_1, F_serratus_M_contig387_12131_1, F_serratus_M_contig2987_9645_1, F_serratus_M_contig161_4031_1, F_serratus_M_contig813_19547_1, F_serratus_M_contig749_18728_1